Organism: Paraburkholderia piptadeniae. Proteins placed by automatic annotation (unreviewed entries).

Member: apolipoprotein N-acyltransferase (EC 2.3.1.269). Genes: lnt (BN2476_230074, A0A1N7RWU0)
  N-terminal S-1,2-diacyl-sn-glyceryl-L-cysteinyl-[lipoprotein] + a glycerophospholipid = N-acyl-S-1,2-diacyl-sn-glyceryl-L-cysteinyl-[lipoprotein] + a 2-acyl-sn-glycero-3-phospholipid + H(+) [RHEA:48228]

Pathway: lipoprotein biosynthesis (N-acyl transfer) (protein modification) in Paraburkholderia piptadeniae.
